Endocytosis - Fusarium poae
KEGG pathway fpoa04144
Organism: Fusarium poae (Eukaryotes > Fungi > Ascomycetes > Sordariomycetes)
Derived from the reference map by orthology, which does not show that the pathway is active here.
Class: Cellular Processes > Transport and catabolism

Endocytosis is a mechanism for cells to remove ligands, nutrients, and plasma membrane (PM) proteins, and lipids from the cell surface, bringing them into the cell interior. Transmembrane proteins entering through clathrin-dependent endocytosis (CDE) have sequences in their cytoplasmic domains that bind to the APs (adaptor-related protein complexes) and enable their rapid removal from the PM. In addition to APs and clathrin, there are numerous accessory proteins including dynamin. Depending on the various proteins that enter the endosome membrane, these cargoes are sorted to distinct destinations. Some cargoes, such as nutrient receptors, are recycled back to the PM. Ubiquitylated membrane proteins, such as activated growth-factor receptors, are sorted into intraluminal vesicles and eventually end up in the lysosome lumen via multivesicular endosomes (MVEs). There are distinct mechanisms of clathrin-independent endocytosis (CIE) depending upon the cargo and the cell type.

Interactions and regulation (reference wiring, genes placed by orthology):
* FPOAC1_003648 [CHMP5] binds FPOAC1_009710 [VPS4].
* FPOAC1_009710 [VPS4] binds FPOAC1_012316 [VTA1].
* FPOAC1_006716 [CHMP7] binds SNF7.
* SNF7 binds PRR1.
* FPOAC1_005130 [CHMP1] binds the complex of FPOAC1_009710 [VPS4] + FPOAC1_012316 [VTA1] and FPOAC1_006560 [CHMP2A].
* VPS27 binds HSE1.

Genes:
* ARF6 (FPOAC1_006960): ADP-ribosylation factor, Arf Arf6 [K07941]
* FPOAC1_009514: hypothetical protein [K00889; EC 2.7.1.68]
* FPOAC1_002100: hypothetical protein [K01115; EC 3.1.4.4]
* FPOAC1_002995: hypothetical protein [K01115; EC 3.1.4.4]
* FPOAC1_009159: hypothetical protein [K01115; EC 3.1.4.4]
* FPOAC1_008047: hypothetical protein [K04646]
* FPOAC1_000870: hypothetical protein [K11824]
* FPOAC1_011909: hypothetical protein [K11825]
* FPOAC1_002249: hypothetical protein [K11826]
* APS2 (FPOAC1_008605): AP-2 complex subunit sigma [K11827]
* FPOAC1_003134: hypothetical protein [K12562]
* FPOAC1_000814: hypothetical protein [K12471]
* FPOAC1_004596: hypothetical protein [K12471]
* FPOAC1_008512: hypothetical protein [K12472]
* FPOAC1_008074: hypothetical protein [K19366]
* RSP5 (FPOAC1_003366): NEDD4 E3 ubiquitin-protein ligase [K10591; EC 2.3.2.26]
* FPOAC1_004779: hypothetical protein [K23612]
* ARP2 (FPOAC1_006962): Arp2/3 complex subunit, actin nucleation center [K17260]
* ARP3 (FPOAC1_009586): Arp2/3 complex subunit, actin nucleation center [K18584]
* FPOAC1_000634: hypothetical protein [K05757]
* FPOAC1_010816: hypothetical protein [K05758]
* FPOAC1_001719: hypothetical protein [K05756]
* ARPC4 (FPOAC1_005077): Actin- protein 2/3 complex subunit 4 [K05755]
* FPOAC1_000868: hypothetical protein [K05754]
* HSPS1 (FPOAC1_000884): Heat shock 70 kDa protein [K03283]
* SSB1_2 (FPOAC1_000981): Heat shock protein ssb1 [K03283]
* CAP1 (FPOAC1_004743): F-actin-capping protein subunit alpha [K10364]
* CAP2 (FPOAC1_001318): F-actin-capping protein subunit beta [K10365]
* FPOAC1_001664: hypothetical protein [K18467]
* VPS26 (FPOAC1_001240): Vacuolar protein sorting-associated protein 26 [K18466]
* FPOAC1_002894: hypothetical protein [K18468]
* SNX3 (FPOAC1_005093): Sorting nexin-3 [K17918]
* FPOAC1_004661: hypothetical protein [K11839; EC 3.4.19.12]
* FPOAC1_009707: hypothetical protein [K11866; EC 3.4.19.12]
* FPOAC1_008558: hypothetical protein [K07897; EC 3.6.5.2]
* VPS27 (FPOAC1_004662): Vacuolar protein-sorting-associated protein 27 [K12182]
* HSE1 (FPOAC1_004601): ESCRT-0 subunit protein hse1 [K04705]
* FPOAC1_002784: hypothetical protein [K12183]
* FPOAC1_000303: hypothetical protein [K12184]
* FPOAC1_006567: hypothetical protein [K12188]
* FPOAC1_008423: hypothetical protein [K12190]
* FPOAC1_004500: hypothetical protein [K12189]
* FPOAC1_009612: hypothetical protein [K12195]
* SNF7 (FPOAC1_003175): ESCRT-III subunit protein snf7 [K12194]
* FPOAC1_009559: hypothetical protein [K12193]
* FPOAC1_006560: hypothetical protein [K12191]
* FPOAC1_006716: hypothetical protein [K15053]
* FPOAC1_009710: hypothetical protein [K12196]
* FPOAC1_012316: hypothetical protein [K12199]
* FPOAC1_005130: hypothetical protein [K12197]
* FPOAC1_003648: hypothetical protein [K12198]
* FPOAC1_008604: hypothetical protein [K19476]
* PRR1 (FPOAC1_001821): serine/threonine protein kinase prr1 [K12200]
* FPOAC1_002145: hypothetical protein [K17917]
* FPOAC1_006871: hypothetical protein [K04513]
* YPT5 (FPOAC1_000717): GTPase Ypt5 [K07888]
* FPOAC1_006675: hypothetical protein [K12481]
* ATG24 (FPOAC1_012557): Sorting nexin-4 [K17919]
* YPT2 (FPOAC1_009193): GTPase Ypt2 [K07901]
* RAB11B (FPOAC1_006790): Ras- protein Rab-11B [K07904]
* KLP1 (FPOAC1_008609): Kinesin heavy chain [K10396; EC 5.6.1.3]
* CDC42 (FPOAC1_008220): Rho GTPase [K04393]
* FPOAC1_012161: hypothetical protein [K12486]
* FPOAC1_010888: hypothetical protein [K12488]
* FPOAC1_012104: hypothetical protein [K12492]
* FPOAC1_011931: hypothetical protein [K12493]
* FPOAC1_006617: hypothetical protein [K18442]
* FPOAC1_006738: hypothetical protein [K18443]
* FPOAC1_001095: hypothetical protein [K07937]
* FPOAC1_006268: hypothetical protein [K07937]
